Alternate Carbon Metabolism in Halomonas chromatireducens AGD 8 3
Subsystem of EMBL GEMs Halomonas chromatireducens AGD 8 3, a genome-scale metabolic model of Halomonas chromatireducens AGD 8 3. It holds 87 reactions and 77 genes.
The model file names no subsystems; reactions are grouped by the subsystem or pathway that their identifiers have in BiGG, VMH, KEGG or MetaCyc, so a group may be only a fragment of its pathway.

1. 2hh24dd hydratase
   H2O + 2-Hydroxyhepta-2-4-dienedioate => 2,4-Dihydroxyhept-2-enedioate  (cytosol)
   Genes: WP_066448797.1

2. 2,4-dihydroxyhept-2-ene-1,7-dioic acid aldolase, EC 4.1.2.52
   2,4-Dihydroxyhept-2-enedioate => Pyruvate + Succinic semialdehyde  (cytosol)
   Genes: WP_066451424.1

3. 2-dehydro-3-deoxy-6-phosphogalactonate aldolase, EC 4.1.2.55
   2-Dehydro-3-deoxy-D-galactonate 6-phosphate <=> Glyceraldehyde 3-phosphate + Pyruvate  (cytosol)
   Genes: WP_066451430.1

4. Methylisocitrate lyase, EC 4.1.3.30
   Methylisocitrate <=> Pyruvate + Succinate  (cytosol)
   Genes: WP_066449685.1 or WP_066450697.1

5. 3-oxoacid CoA-transferase (Succinyl-CoA: 3-methylbutanoate)
   Succinyl-CoA + 3-Methylbutanoic acid <=> Succinate + Isovaleryl-CoA  (cytosol)
   Genes: WP_066451484.1

6. 4-methyl-2-oxopentaoate dehydrogenase (ferredoxin)
   4-Methyl-2-oxopentanoate + Coenzyme A + Ferredoxin (oxidized form 4:2) <=> CO2 + H+ + Isovaleryl-CoA + Ferredoxin (reduced form 4:2)  (cytosol)

7. 3-methyl-2-oxobutanoate dehydrogenase (ferredoxin)
   3-Methyl-2-oxobutanoate + Coenzyme A + Ferredoxin (oxidized form 4:2) <=> CO2 + H+ + Isobutyryl-CoA + Ferredoxin (reduced form 4:2)  (cytosol)

8. 3-methyl-2-oxopentanoate dehydrogenase (ferredoxin)
   (S)-3-Methyl-2-oxopentanoate + Coenzyme A + Ferredoxin (oxidized form 4:2) <=> CO2 + H+ + 2-Methylbutanoyl-CoA + Ferredoxin (reduced form 4:2)  (cytosol)

9. Arabinose-5-phosphate isomerase, EC 5.3.1.13
   D-Ribulose 5-phosphate <=> D-Arabinose 5-phosphate  (cytosol)
   Genes: WP_066446215.1

10. N-acetylmuramate 6-phosphate hydrolase, EC 4.2.1.126
   N-acetylmuramate 6-phosphate + H2O => N-Acetyl-D-glucosamine 6-phosphate + D-Lactate  (cytosol)

11. Adenosine hydrolase, EC 3.2.2.8
   Adenosine + H2O => Adenine + D-Ribose  (cytosol)
   Genes: WP_066447344.1

12. Ribokinase, EC 2.7.1.15
   ATP + D-Ribose => ADP + H+ + Alpha-D-Ribose 5-phosphate  (cytosol)
   Genes: WP_066447346.1

13. Phosphopentomutase, EC 5.4.2, 5.4.2.2, 5.4.2.7
   Alpha-D-Ribose 1-phosphate <=> Alpha-D-Ribose 5-phosphate  (cytosol)
   Genes: WP_066447585.1

14. Alcohol dehydrogenase (glycerol), EC 1.1.1.72
   D-Glyceraldehyde + H+ + Nicotinamide adenine dinucleotide - reduced <=> Glycerol + Nicotinamide adenine dinucleotide  (cytosol)
   Genes: WP_066448770.1 or WP_066452387.1

15. Glycerol kinase, EC 2.7.1.30
   ATP + Glycerol => ADP + Glycerol 3-phosphate + H+  (cytosol)
   Genes: WP_066452318.1

16. Glycerol-3-phosphate dehydrogenase (NADP), EC 1.1.1.94
   Glycerol 3-phosphate + Nicotinamide adenine dinucleotide phosphate <=> Dihydroxyacetone phosphate + H+ + Nicotinamide adenine dinucleotide phosphate - reduced  (cytosol)
   Genes: WP_066445496.1

17. Alcohol dehydrogenase (butanol), EC 1.1.1, 1.1.1.-
   Nicotinamide adenine dinucleotide + Butanol <=> Butanal + H+ + Nicotinamide adenine dinucleotide - reduced  (cytosol)
   Genes: WP_066452387.1

18. Aldehyde dehydrogenase (phenylacetaldehyde, NAD), EC 1.2.1.5
   H2O + Nicotinamide adenine dinucleotide + Phenylacetaldehyde <=> 2 H+ + Nicotinamide adenine dinucleotide - reduced + Phenylacetic acid  (cytosol)

19. Aldehyde dehydrogenase (propanal, NADP)
   H2O + Nicotinamide adenine dinucleotide phosphate + Propanal => 2 H+ + Nicotinamide adenine dinucleotide phosphate - reduced + Propionate (n-C3:0)  (cytosol)
   Genes: WP_066447910.1

20. Acetate-CoA ligase (ADP-forming), EC 6.2.1.13
   ATP + Coenzyme A + Propionate (n-C3:0) => ADP + Phosphate + Propanoyl-CoA  (cytosol)
   Genes: WP_066444950.1

21. 2-methylcitrate synthase, EC 2.3.3.5
   H2O + Oxaloacetate + Propanoyl-CoA => 2-Methylcitrate + Coenzyme A + H+  (cytosol)
   Genes: WP_066450703.1

22. 2-methylcitrate dehydratase, EC 4.2.1.79
   2-Methylcitrate => Cis-2-Methylaconitate + H2O  (cytosol)
   Genes: WP_066450712.1

23. 2-methylisocitrate dehydratase, EC 4.2.1.99
   Cis-2-Methylaconitate + H2O <=> Methylisocitrate  (cytosol)
   Genes: WP_066448391.1 or WP_066450706.1 or WP_066451021.1

24. Phosphate acetyltransferase, EC 2.3.1.8
   Phosphate + Propanoyl-CoA => Coenzyme A + Propanoyl phosphate  (cytosol)
   Genes: WP_066444830.1

25. Propionate kinase, EC 2.7.2.15
   ADP + Propanoyl phosphate <=> ATP + Propionate (n-C3:0)  (cytosol)
   Genes: WP_066444808.1 or WP_066444832.1

26. Allantoate amidohydrolase, EC 3.5.3.9
   Allantoate + 2 H+ + 2 H2O => CO2 + 2 Ammonium + (-)-Ureidoglycolate  (cytosol)
   Genes: WP_083517649.1

27. L-fucose isomerase, EC 5.3.1.3
   D Arabinose <=> D-Ribulose  (cytosol)
   Genes: WP_066450841.1

28. Arginine deiminase, EC 3.5.3.6
   L-Arginine + H2O => L-Citrulline + Ammonium  (cytosol)

29. 3,5-cyclic-nucleotide phosphodiesterase
   H2O + Cyclic diguanosine monophosphate => H+ + 5-Phosphoguanylyl(3->5)guanosine  (cytosol)
   Genes: WP_066443501.1 or WP_066447813.1 or WP_066450419.1 or WP_066450491.1 or WP_066451774.1 or WP_083517479.1 or WP_083517591.1 or WP_083517735.1

30. Cytidine hydrolase, EC 3.2.2.8
   Cytidine + H2O => Cytosine + D-Ribose  (cytosol)
   Genes: WP_066447344.1

31. Diacetylchitobiose-6-phosphate hydrolase
   Diacetylchitobiose-6-phosphate + H2O => N-Acetyl-D-glucosamine + N-Acetyl-D-glucosamine 6-phosphate  (cytosol)

32. Deoxyribokinase, EC 2.7.1.15
   ATP + Deoxyribose => 2-Deoxy-D-ribose 5-phosphate + ADP + H+  (cytosol)
   Genes: WP_066447346.1

33. Deoxyribose-phosphate aldolase, EC 4.1.2.4
   2-Deoxy-D-ribose 5-phosphate => Acetaldehyde + Glyceraldehyde 3-phosphate  (cytosol)
   Genes: WP_066447580.1

34. Aldehyde dehydrogenase (acetaldehyde, NAD), EC 1.2.1.5
   Acetaldehyde + H2O + Nicotinamide adenine dinucleotide => Acetate + 2 H+ + Nicotinamide adenine dinucleotide - reduced  (cytosol)
   Genes: WP_066445824.1 or WP_066447450.1 or WP_066447910.1 or WP_066449798.1 or WP_066452370.1

35. Aldehyde dehydrogenase (acetaldehyde, NADP), EC 1.2.1.5
   Acetaldehyde + H2O + Nicotinamide adenine dinucleotide phosphate => Acetate + 2 H+ + Nicotinamide adenine dinucleotide phosphate - reduced  (cytosol)
   Genes: WP_066447910.1

36. Phosphopentomutase 2 (deoxyribose), EC 5.4.2.7
   2-Deoxy-D-ribose 1-phosphate <=> 2-Deoxy-D-ribose 5-phosphate  (cytosol)
   Genes: WP_066447585.1

37. D(-)-tartrate dehydratase, EC 4.2.1.81
   D-tartrate => H2O + Oxaloacetate  (cytosol)

38. Formyl-CoA Transferase, EC 2.8.3.16
   Formyl-CoA + Oxalate <=> Formate + Oxalyl-CoA  (cytosol)
   Genes: WP_066444796.1

39. Glycerol-2-phosphate phosphatase, EC 3.1.3.19
   Glycerol 2-phosphate + H2O => Glycerol + Phosphate  (cytosol)
   Genes: WP_066444495.1

40. Galactonate dehydratase, EC 4.2.1.6
   D-Galactonate => 2-Dehydro-3-deoxy-D-galactonate + H2O  (cytosol)
   Genes: WP_066451427.1 or WP_066451430.1

41. 2-dehydro-3-deoxygalactonokinase, EC 2.7.1.58
   2-Dehydro-3-deoxy-D-galactonate + ATP => 2-Dehydro-3-deoxy-D-galactonate 6-phosphate + ADP + H+  (cytosol)
   Genes: WP_066451429.1

42. Galactokinase, EC 2.7.1.6
   ATP + D-Galactose <=> ADP + Alpha-D-Galactose 1-phosphate + H+  (cytosol)

43. UDPglucose--hexose-1-phosphate uridylyltransferase, EC 2.7.7.12
   Alpha-D-Galactose 1-phosphate + UDPglucose <=> D-Glucose 1-phosphate + UDPgalactose  (cytosol)

44. Phosphoglucomutase, EC 5.4.2.5
   D-Glucose 1-phosphate <=> D-Glucose 6-phosphate  (cytosol)
   Genes: WP_066443401.1

45. UDPglucose 4-epimerase, EC 5.1.3.2
   UDPglucose <=> UDPgalactose  (cytosol)
   Genes: WP_066443734.1 or WP_083517427.1

46. Glucarate dehydratase, EC 4.2.1.40
   D-Glucarate => 5-Dehydro-4-deoxy-D-glucarate + H2O  (cytosol)
   Genes: WP_066445337.1

47. 5-dehydro-4-deoxyglucarate aldolase, EC 4.1.2.20
   5-Dehydro-4-deoxy-D-glucarate => 2-Hydroxy-3-oxopropanoate + Pyruvate  (cytosol)

48. Hydroxypyruvate isomerase, EC 5.3.1.22
   Hydroxypyruvate <=> 2-Hydroxy-3-oxopropanoate  (cytosol)
   Genes: WP_066447938.1

49. Tartronate semialdehyde reductase, EC 1.1.1.60
   2-Hydroxy-3-oxopropanoate + H+ + Nicotinamide adenine dinucleotide - reduced <=> (R)-Glycerate + Nicotinamide adenine dinucleotide  (cytosol)
   Genes: WP_066446747.1 or WP_066447936.1 or WP_066451179.1

50. Gluconokinase, EC 2.7.1.12
   ATP + D-Gluconate => 6-Phospho-D-gluconate + ADP + H+  (cytosol)
   Genes: WP_083517399.1

51. Glucuronate 1-phosphate phosphatase (periplasm)
   D-Glucuronate 1-phosphate + H2O => D-Glucuronate + Phosphate  (periplasm)

52. Hydroxypyruvate reductase (NADH), EC 1.1.1.81
   H+ + Hydroxypyruvate + Nicotinamide adenine dinucleotide - reduced => (R)-Glycerate + Nicotinamide adenine dinucleotide  (cytosol)
   Genes: WP_066444190.1 or WP_066444572.1 or WP_083517520.1

53. Hydroxypyruvate reductase (NADPH), EC 1.1.1.81
   H+ + Hydroxypyruvate + Nicotinamide adenine dinucleotide phosphate - reduced => (R)-Glycerate + Nicotinamide adenine dinucleotide phosphate  (cytosol)
   Genes: WP_066444572.1

54. Lactaldehyde dehydrogenase, EC 1.2.1.22
   H2O + L-Lactaldehyde + Nicotinamide adenine dinucleotide => 2 H+ + L-Lactate + Nicotinamide adenine dinucleotide - reduced  (cytosol)
   Genes: WP_066448770.1 or WP_066449798.1

55. Lacaldehyde reductase (S-propane-1,2-diol forming), EC 1.1.1.77
   H+ + L-Lactaldehyde + Nicotinamide adenine dinucleotide - reduced <=> (S)-Propane-1,2-diol + Nicotinamide adenine dinucleotide  (cytosol)
   Genes: WP_066449692.1

56. Malate decarboxylating oxidoreductase (decarboxylating), EC 1.1.1.83
   D-Malate + Nicotinamide adenine dinucleotide => CO2 + Nicotinamide adenine dinucleotide - reduced + Pyruvate  (cytosol)
   Genes: WP_066452004.1

57. Maltodextrin glucosidase (maltoheptaose), EC 3.2.1.20
   H2O + Maltoheptaose => D-Glucose + Maltohexaose  (cytosol)
   Genes: WP_066444593.1

58. Maltodextrin glucosidase (maltohexaose), EC 3.2.1.20
   H2O + Maltohexaose => D-Glucose + Maltopentaose  (cytosol)
   Genes: WP_066444593.1

59. Maltodextrin glucosidase (maltopentaose), EC 3.2.1.74
   H2O + Maltopentaose => D-Glucose + Maltotetraose  (cytosol)
   Genes: WP_066444593.1

60. Maltodextrin glucosidase (maltotetraose)
   H2O + Maltotetraose => D-Glucose + Maltotriose  (cytosol)
   Genes: WP_066444593.1

61. Maltodextrin glucosidase (maltotriose), EC 3.2.1.20
   H2O + Maltotriose => D-Glucose + Maltose  (cytosol)
   Genes: WP_066444593.1

62. Ring 1,2-phenylacetyl-CoA epoxidase (NADPH)
   H+ + Nicotinamide adenine dinucleotide phosphate - reduced + O2 + Phenylacetyl-CoA => H2O + Nicotinamide adenine dinucleotide phosphate + Ring 1,2-epoxyphenylacetyl-CoA  (cytosol)

63. Ring 1,2-epoxyphenylacetyl-CoA isomerase (oxepin-CoA forming)
   Ring 1,2-epoxyphenylacetyl-CoA <=> 2-oxepin-2(3H)-ylideneacetyl-CoA  (cytosol)
   Genes: WP_066445770.1 or WP_066449318.1

64. Oxepin-CoA hydrolase/ 3-oxo-5,6-dehydrosuberyl-CoA semialdehyde dehydrogenase (NADP+)
   2-oxepin-2(3H)-ylideneacetyl-CoA + 2 H2O + Nicotinamide adenine dinucleotide phosphate => 3-oxo-5,6-dehydrosuberyl-CoA + 2 H+ + Nicotinamide adenine dinucleotide phosphate - reduced  (cytosol)

65. 3-oxo-5,6-dehydrosuberyl-CoA thiolase, EC 2.3.1.223
   3-oxo-5,6-dehydrosuberyl-CoA + Coenzyme A => 2,3-dehydroadipyl-CoA + Acetyl-CoA  (cytosol)
   Genes: (WP_066445770.1 and WP_066446134.1) or (WP_066446134.1 and WP_066449318.1)

66. 2,3-dehydroadipyl-CoA hydratase, EC 4.2.1.17
   2,3-dehydroadipyl-CoA + H2O <=> (3S)-3-Hydroxyadipyl-CoA  (cytosol)
   Genes: WP_066449318.1 or WP_083517609.1

67. 3-hydroxyadipyl-CoA dehydrogenase (NAD+), EC 1.1.1.35
   (3S)-3-Hydroxyadipyl-CoA + Nicotinamide adenine dinucleotide <=> H+ + Nicotinamide adenine dinucleotide - reduced + 3-Oxoadipyl-CoA  (cytosol)
   Genes: WP_066446133.1

68. Acetyl-CoA:acetoacetyl-CoA transferase, EC 2.8.3.8
   Acetoacetate + Acetyl-CoA => Acetoacetyl-CoA + Acetate  (cytosol)
   Genes: WP_066449925.1 and WP_066449931.1

69. Acetyl-CoA:butyrate-CoA transferase, EC 2.8.3.8
   Acetyl-CoA + Butyrate (n-C4:0) => Acetate + Butanoyl-CoA  (cytosol)
   Genes: (WP_066444491.1 and WP_066449925.1) or (WP_066449925.1 and WP_066449931.1)

70. Acetyl-CoA:hexanoate-CoA transferase, EC 2.8.3.8
   Acetyl-CoA + Hexanoate (n-C6:0) => Acetate + Hexanoyl-CoA (n-C6:0CoA)  (cytosol)
   Genes: (WP_066444491.1 and WP_066449925.1) or (WP_066449925.1 and WP_066449931.1)

71. Phosphoglycolate phosphatase, EC 3.1.3.18
   2-Phosphoglycolate + H2O => Glycolate + Phosphate  (cytosol)
   Genes: WP_066445575.1 or WP_066448029.1 or WP_066451924.1

72. Glycolate oxidase
   Glycolate + Ubiquinone-8 => Glyoxylate + Ubiquinol-8  (cytosol)
   Genes: (WP_066451985.1 and WP_066451986.1) or (WP_066451985.1 and WP_066451986.1 and WP_066451987.1)

73. Glycolate oxidase
   Glycolate + Menaquinone 8 => Glyoxylate + Menaquinol 8  (cytosol)
   Genes: (WP_066451985.1 and WP_066451986.1) or (WP_066451985.1 and WP_066451986.1 and WP_066451987.1)

74. Glycolate oxidase
   2-Demethylmenaquinone 8 + Glycolate => 2-Demethylmenaquinol 8 + Glyoxylate  (cytosol)
   Genes: (WP_066451985.1 and WP_066451986.1) or (WP_066451985.1 and WP_066451986.1 and WP_066451987.1)

75. Phosphomannomutase, EC 5.4.2.8
   D-Mannose 1-phosphate <=> D-Mannose 6-phosphate  (cytosol)
   Genes: WP_066451061.1

76. Mannose-6-phosphate isomerase, EC 5.3.1.8
   D-Mannose 6-phosphate <=> D-Fructose 6-phosphate  (cytosol)

77. Sucrose hydrolyzing enzyme, EC 3.2.1.48
   H2O + Sucrose => D-Fructose + D-Glucose  (cytosol)
   Genes: WP_066444593.1

78. Hexokinase (D-fructose:ATP), EC 2.7.1.4
   ATP + D-Fructose => ADP + D-Fructose 6-phosphate + H+  (cytosol)
   Genes: WP_066451908.1

79. Trehalose-phosphatase, EC 3.1.3.12
   H2O + Alpha,alpha'-Trehalose 6-phosphate => Phosphate + Trehalose  (cytosol)
   Genes: WP_066444832.1

80. Alpha,alpha-trehalase, EC 3.2.1.28
   H2O + Trehalose => 2 D-Glucose  (cytosol)

81. Alpha,alpha-trehalase (periplasm), EC 3.2.1.28
   H2O + Trehalose => 2 D-Glucose  (periplasm)

82. UDPgalactose pyrophosphohydrolase, EC 3.6.1.45
   H2O + UDPgalactose => Alpha-D-Galactose 1-phosphate + 2 H+ + UMP  (periplasm)

83. Uridine hydrolase, EC 3.2.2.3
   H2O + Uridine => D-Ribose + Uracil  (cytosol)
   Genes: WP_066447344.1

84. Gamma-glutamyl-gamma aminobutyric acid dehydrogenase, EC 1.2.1.-
   Gamma-glutamyl-gamma-butyraldehyde + H2O + Nicotinamide adenine dinucleotide phosphate <=> Gamma-glutamyl-gamma aminobutyric acid + 2 H+ + Nicotinamide adenine dinucleotide phosphate - reduced  (cytosol)
   Genes: WP_066449798.1

85. Gamma-glutamyl-gamma-aminobutyric acid hydrolase, EC 3.5.1.94
   Gamma-glutamyl-gamma aminobutyric acid + H2O => 4-Aminobutanoate + L-Glutamate  (cytosol)
   Genes: WP_066449801.1

86. Gamma glutamyl putrescine synthase, EC 6.3.1.11
   ATP + L-Glutamate + Putrescine => ADP + Gamma-glutamyl-putrescine + H+ + Phosphate  (cytosol)
   Genes: WP_066449803.1

87. Gamma glutamyl putrescine oxidase
   Gamma-glutamyl-putrescine + H2O + O2 => Gamma-glutamyl-gamma-butyraldehyde + Hydrogen peroxide + Ammonium  (cytosol)
   Genes: WP_066449811.1